A KEGG organism pathway
Organism: Dehalobacter restrictus (Prokaryotes > Bacteria > Clostridia > Dehalobacter)
The steps and any description are KEGG's general ones. This genome's genes are matched to them by orthology.

[Reaction sequence 1]
1. Glycerone phosphate <=> D-Glyceraldehyde 3-phosphate. D-Glyceraldehyde 3-phosphate <=> Glycerone phosphate (R01015, EC 5.3.1.1). Catalysed by triosephosphate isomerase (TIM): tpiA (DEHRE_13985).
2. D-Glyceraldehyde 3-phosphate <=> 3-Phospho-D-glyceroyl phosphate. D-Glyceraldehyde 3-phosphate + Orthophosphate + NAD+ <=> 3-Phospho-D-glyceroyl phosphate + NADH + H+ (R01061, EC 1.2.1.12). Catalysed by glyceraldehyde 3-phosphate dehydrogenase (phosphorylating): gapA (DEHRE_07340).
3. 3-Phospho-D-glyceroyl phosphate <=> 3-Phospho-D-glycerate. ATP + 3-Phospho-D-glycerate <=> ADP + 3-Phospho-D-glyceroyl phosphate (R01512, EC 2.7.2.3). Catalysed by phosphoglycerate kinase: pgk (DEHRE_13990).
4. 3-Phospho-D-glycerate <=> 2-Phospho-D-glycerate. 2-Phospho-D-glycerate <=> 3-Phospho-D-glycerate (R01518, EC 5.4.2.12). Catalysed by 2,3-bisphosphoglycerate-independent phosphoglycerate mutase: DEHRE_13980; 2,3-bisphosphoglycerate-independent phosphoglycerate mutase: DEHRE_08140.
5. 2-Phospho-D-glycerate <=> Phosphoenolpyruvate. 2-Phospho-D-glycerate <=> Phosphoenolpyruvate + H2O (R00658, EC 4.2.1.11). Catalysed by enolase 1/2/3: eno (DEHRE_13975).
6. Phosphoenolpyruvate => Pyruvate. ATP + Pyruvate <=> ADP + Phosphoenolpyruvate (R00200, EC 2.7.1.40). Catalysed by pyruvate kinase: DEHRE_07345.

[Reaction sequence 2 (genes listed for only part of it)]
1. alpha-D-Glucose => alpha-D-Glucose 6-phosphate. Reaction R01786 or R02189 or R09085. No gene is listed for this step.
2. alpha-D-Glucose 6-phosphate <=> D-Fructose 6-phosphate (R13199, EC 5.3.1.9). Catalysed by glucose-6-phosphate isomerase: pgi (DEHRE_13740).
3. D-Fructose 6-phosphate => D-Fructose 1,6-bisphosphate. ATP + D-Fructose 6-phosphate <=> ADP + D-Fructose 1,6-bisphosphate (R00756, EC 2.7.1.11). Catalysed by 6-phosphofructokinase 1: DEHRE_08520.
4. D-Fructose 1,6-bisphosphate <=> Glycerone phosphate + D-Glyceraldehyde 3-phosphate (R01068, EC 4.1.2.13). Catalysed by fructose-bisphosphate aldolase, class II: DEHRE_13840.
5. Glycerone phosphate <=> D-Glyceraldehyde 3-phosphate. Reaction R01015 (tpiA), as in step 1 of reaction sequence 1.
6. D-Glyceraldehyde 3-phosphate <=> 3-Phospho-D-glyceroyl phosphate. Reaction R01061 (gapA), as in step 2 of reaction sequence 1.
7. 3-Phospho-D-glyceroyl phosphate <=> 3-Phospho-D-glycerate. Reaction R01512 (pgk), as in step 3 of reaction sequence 1.
8. 3-Phospho-D-glycerate <=> 2-Phospho-D-glycerate. Reaction R01518 (DEHRE_13980, DEHRE_08140), as in step 4 of reaction sequence 1.
9. 2-Phospho-D-glycerate <=> Phosphoenolpyruvate. Reaction R00658 (eno), as in step 5 of reaction sequence 1.
10. Phosphoenolpyruvate => Pyruvate. Reaction R00200 (DEHRE_07345), as in step 6 of reaction sequence 1.

[Further reactions]
* D-Fructose 1,6-bisphosphate => D-Fructose 6-phosphate. D-Fructose 1,6-bisphosphate + H2O <=> D-Fructose 6-phosphate + Orthophosphate (R00762, EC 3.1.3.11). Catalysed by fructose-1,6-bisphosphatase II: glpX (DEHRE_14320).
* Pyruvate <=> Acetyl-CoA. 2 Reduced ferredoxin + Acetyl-CoA + CO2 + 2 H+ <=> 2 Oxidized ferredoxin + Pyruvate + CoA (R01196, EC 1.2.7.1, 1.2.7.11). Catalysed by 2-oxoglutarate/2-oxoacid ferredoxin oxidoreductase subunit alpha: DEHRE_09030; 2-oxoglutarate/2-oxoacid ferredoxin oxidoreductase subunit beta: DEHRE_09025; pyruvate-ferredoxin/flavodoxin oxidoreductase: DEHRE_00640, DEHRE_13475.
* alpha-D-Glucose 6-phosphate <=> beta-D-Glucose 6-phosphate (R02739, EC 5.3.1.9). Catalysed by glucose-6-phosphate isomerase: pgi.
* alpha-D-Glucose 6-phosphate <=> beta-D-Fructose 6-phosphate (R02740, EC 5.3.1.9). Catalysed by glucose-6-phosphate isomerase: pgi.
* Pyruvate <=> Phosphoenolpyruvate. ATP + Pyruvate + Orthophosphate <=> AMP + Phosphoenolpyruvate + Diphosphate (R00206, EC 2.7.9.1). Catalysed by pyruvate, orthophosphate dikinase: DEHRE_03175.
* Acetate => Acetyl-CoA. ATP + Acetate + CoA <=> AMP + Diphosphate + Acetyl-CoA (R00235, EC 6.2.1.1). Catalysed by acetyl-CoA synthetase: DEHRE_06265, DEHRE_07740, DEHRE_09010.
* Acetaldehyde <=> Acetate. Acetaldehyde + NAD+ + H2O <=> Acetate + NADH + H+ (R00710, EC 1.2.1.3). Catalysed by aldehyde dehydrogenase (NAD+): DEHRE_03895.
* Ethanol <=> Acetaldehyde. Ethanol + NAD+ <=> Acetaldehyde + NADH + H+ (R00754, EC 1.1.1.1). Catalysed by alcohol dehydrogenase: DEHRE_04700.
* D-Glucose 1-phosphate <=> alpha-D-Glucose 6-phosphate (R00959, EC 5.4.2.2). Catalysed by phosphoglucomutase: DEHRE_13735.

Name of this pathway: Glycolysis / Gluconeogenesis - Dehalobacter restrictus
KEGG pathway drs00010
Class: Metabolism > Carbohydrate metabolism

[Modules complete in this genome]
* Glycolysis, core module involving three-carbon compounds (M00002)
* Pyruvate oxidation, pyruvate => acetyl-CoA (M00307)
